Pathway: Taurine and hypotaurine metabolism - Megalobrama amblycephala (Wuchang bream)
KEGG pathway mamb00430
Organism: Megalobrama amblycephala (Wuchang bream) (Eukaryotes > Animals > Fishes > Cypriniformes)
The steps and any description are KEGG's general ones. This genome's genes are matched to them by orthology.
Class: Metabolism > Metabolism of other amino acids

Reactions:
- L-Cysteine => 3-Sulfino-L-alanine. L-Cysteine + Oxygen <=> 3-Sulfino-L-alanine (R00893, EC 1.13.11.20). Catalysed by cysteine dioxygenase: cdo1 (125279451).
- L-Cysteate => Taurine. L-Cysteate <=> Taurine + CO2 (R01682, EC 4.1.1.15, 4.1.1.29). Catalysed by glutamate decarboxylase: gad3 (125250567), gad2 (125258132), gad1a (125269799), gad1b (125274110); sulfinoalanine decarboxylase / aspartate 1-decarboxylase: csad (125259601).
- Taurine => 5-L-Glutamyl-taurine. (5-L-Glutamyl)-peptide + Taurine <=> Peptide + 5-L-Glutamyl-taurine (R01687, EC 2.3.2.2). Catalysed by gamma-glutamyltranspeptidase / glutathione hydrolase: 125260429, si:ch73-337l15.2 (125267430); gamma-glutamyltranspeptidase / glutathione hydrolase / leukotriene-C4 hydrolase: ggt5b (125262321), ggt1b (125262323), 125271107, 125271570, 125271571, ggt5a (125280077), ggt1a (125280377).
- 3-Sulfino-L-alanine => Hypotaurine. 3-Sulfino-L-alanine <=> Hypotaurine + CO2 (R02466, EC 4.1.1.15, 4.1.1.29). Catalysed by glutamate decarboxylase: gad3, gad2, gad1a, gad1b; sulfinoalanine decarboxylase / aspartate 1-decarboxylase: csad.
- Hypotaurine => Taurine. Hypotaurine + NADPH + H+ + Oxygen <=> Taurine + NADP+ + H2O (R12959, EC 1.8.1.-). Catalysed by dimethylaniline monooxygenase (N-oxide forming) / hypotaurine monooxygenase: 125279078, 125279080, 125279081, si:dkey-239i20.4 (125279082).
- Cysteamine => Hypotaurine. Cysteamine + Oxygen <=> Hypotaurine (R02467, EC 1.13.11.19). Catalysed by cysteamine dioxygenase: adoa (125255674), adob (125268988).
